Pyrimidine catabolism in Akkermansia muciniphila YL44
Subsystem of AGORA2 Akkermansia muciniphila YL44, a genome-scale metabolic model of Akkermansia muciniphila YL44, version 2.01. It holds 5 reactions and 1 gene.

1. 5-Nucleotidase (dUMP) (NTD1), EC 3.1.3.5, 3.1.3.89
   dUMP + H2O => Deoxyuridine + phosphate  (cytosol)
   Genes: Akkermansia_muciniphila_YL44__.RAST.CDS.38
   Rhea 29358; KEGG R02102; MetaNetX MNXR102028

2. 5-Nucleotidase (UMP) (NTD2), EC 3.1.3.5
   H2O + UMP => phosphate + Uridine  (cytosol)
   Genes: Akkermansia_muciniphila_YL44__.RAST.CDS.38
   Rhea 29362; KEGG R00963; MetaNetX MNXR102032

3. 5-Nucleotidase (dCMP) (NTD3), EC 3.1.3.5, 3.1.3.89
   dCMP + H2O => Deoxycytidine + phosphate  (cytosol)
   Genes: Akkermansia_muciniphila_YL44__.RAST.CDS.38
   Rhea 29366; KEGG R01664; MetaNetX MNXR102033

4. 5-Nucleotidase (CMP) (NTD4), EC 3.1.3.5, 3.1.3.91
   CMP + H2O => Cytidine + phosphate  (cytosol)
   Genes: Akkermansia_muciniphila_YL44__.RAST.CDS.38
   Rhea 29370; KEGG R00511; MetaNetX MNXR102034

5. 5-Nucleotidase (dTMP) (NTD5), EC 3.1.3.35, 3.1.3.5, 3.1.3.89
   dTMP + H2O => phosphate + Thymidine  (cytosol)
   Genes: Akkermansia_muciniphila_YL44__.RAST.CDS.38
   Rhea 11083; KEGG R01569; MetaNetX MNXR102035